GRID2: predicted functional interactions
Reactome functional interaction network. Organism: Homo sapiens.

GRID2 has a predicted functional interaction (classifier score) with GRIA1 (0.94), GRIA2 (0.93), GRID1 (0.88), GRID2IP (0.91), GRIK5 (0.94).